Organism: Capnocytophaga felis. Proteins placed by automatic annotation (unreviewed entries).

Sub-pathway: FAD from FMN
Step 1 of 1: FAD synthase (EC 2.7.7.2); riboflavin kinase (EC 2.7.1.26). Genes: ribF (RCZ01_22650, A0A5M4BBJ7)
  FMN + ATP + H(+) = FAD + diphosphate [RHEA:17237]
  riboflavin + ATP = FMN + ADP + H(+) [RHEA:14357]

Pathway: FAD biosynthesis (cofactor biosynthesis) in Capnocytophaga felis.
